Organism: Burkholderia diffusa. Proteins placed by automatic annotation (unreviewed entries).

Member: chorismate lyase (EC 4.1.3.40). Genes: ubiC (BDI24065_03566, A0A6P2LZM6)
  chorismate = 4-hydroxybenzoate + pyruvate [RHEA:16505]
Member: 4-hydroxybenzoate polyprenyltransferase (EC 2.5.1.39). Genes: ubiA (BDI24065_03082, A0A6P2L3J6)
  all-trans-octaprenyl diphosphate + 4-hydroxybenzoate = 4-hydroxy-3-(all-trans-octaprenyl)benzoate + diphosphate [RHEA:27782]
Member: 2-methoxy-6-polyprenyl-1,4-benzoquinol methylase (EC 2.1.1.201); demethylmenaquinone methyltransferase (EC 2.1.1.163). Genes: ubiE (BDI24065_00173, A0A6P2GVT4)
  a 2-methoxy-6-(all-trans-polyprenyl)benzene-1,4-diol + S-adenosyl-L-methionine = a 5-methoxy-2-methyl-3-(all-trans-polyprenyl)benzene-1,4-diol + S-adenosyl-L-homocysteine + H(+) [RHEA:28286]
  a 2-demethylmenaquinol + S-adenosyl-L-methionine = a menaquinol + S-adenosyl-L-homocysteine + H(+) [RHEA:42640]
Member: 4-hydroxy-3-polyprenylbenzoate decarboxylase (EC 4.1.1.98). Genes: ubiD (BDI24065_03305, A0A6P2LRZ1)
  a 4-hydroxy-3-(all-trans-polyprenyl)benzoate + H(+) = a 2-(all-trans-polyprenyl)phenol + CO2 [RHEA:41680]
Member: 3-demethylubiquinol 3-O-methyltransferase (EC 2.1.1.64); 2-polyprenyl-6-hydroxyphenol methylase (EC 2.1.1.222). Genes: ubiG (BDI24065_03030, A0A6P2L5U0)
  a 3-demethylubiquinol + S-adenosyl-L-methionine = a ubiquinol + S-adenosyl-L-homocysteine + H(+) [RHEA:44380]
  a 3-(all-trans-polyprenyl)benzene-1,2-diol + S-adenosyl-L-methionine = a 2-methoxy-6-(all-trans-polyprenyl)phenol + S-adenosyl-L-homocysteine + H(+) [RHEA:31411]
Member: 3-demethoxyubiquinol 3-hydroxylase (EC 1.14.99.60). Genes: coq7 (BDI24065_03250, A0A6P2LKC5)
  a 5-methoxy-2-methyl-3-(all-trans-polyprenyl)benzene-1,4-diol + AH2 + O2 = a 3-demethylubiquinol + A + H2O [RHEA:50908]
Other members. Genes: ubiB (BDI24065_00170, A0A6P2GT80), ubiJ (BDI24065_00171, A0A6P2GUP2), ubiK (BDI24065_00326, A0A6P2H0Z0), BDI24065_02651 (A0A6P2KKD5), BDI24065_03114 (A0A6P2L5H7)

Pathway: ubiquinone biosynthesis (cofactor biosynthesis) in Burkholderia diffusa.
